PLPPR3
Organism: Homo sapiens

Predicted complexes listed under this subunit:
PLPPR3, PLPPR1 [hu.MAP]
NKAIN1, PLPPR3, LPAR3 [hu.MAP3]
PLPPR3, PLPPR4, PLPPR1 [hu.MAP3]
PLPPR3, PLPPR4, RBIS, PLPPR1 [hu.MAP3]